Pyrroloquinoline quinone biosynthesis in Paracoccus contaminans

Class: Cofactor biosynthesis. Proteins placed by automatic annotation (unreviewed entries).

Member: pyrroloquinoline-quinone synthase (EC 1.3.3.11). Genes: pqqC (B0A89_06285, A0A1W6CWN5)
  6-(2-amino-2-carboxyethyl)-7,8-dioxo-1,2,3,4,7,8-hexahydroquinoline-2,4-dicarboxylate + 3 O2 = pyrroloquinoline quinone + 2 H2O2 + 2 H2O + H(+) [RHEA:10692]
Member: PqqA peptide cyclase (EC 1.21.98.4). Genes: pqqE (B0A89_06295, A0A1W6CWV1)
  [PQQ precursor protein] + S-adenosyl-L-methionine = E-Y cross-linked-[PQQ precursor protein] + 5'-deoxyadenosine + L-methionine + H(+) [RHEA:56836]
Other members. Genes: pqqB (B0A89_06280, A0A1W6CWP2), B0A89_06290 (A0A1W6CWQ8), pqqA (B0A89_06275, A0A1W6CWQ9)
